Gluconeogenesis in Nonomuraea soli

Class: Carbohydrate biosynthesis. Proteins placed by automatic annotation (unreviewed entries).

Member: phosphoenolpyruvate carboxykinase (GTP) (EC 4.1.1.32). Genes: pckG (HNR30_007039, A0A7W0CR43)
  oxaloacetate + GTP = phosphoenolpyruvate + GDP + CO2 [RHEA:10388]
Member: fructose-bisphosphatase (EC 3.1.3.11). Genes: HNR30_007092 (A0A7W0HUE3)
  beta-D-fructose 1,6-bisphosphate + H2O = beta-D-fructose 6-phosphate + phosphate [RHEA:11064]
Member: glucose-6-phosphate isomerase (EC 5.3.1.9). Genes: pgi (HNR30_007704, A0A7W0CSB4)
  alpha-D-glucose 6-phosphate = beta-D-fructose 6-phosphate [RHEA:11816]
Member: triose-phosphate isomerase (EC 5.3.1.1). Genes: tpiA (HNR30_007341, A0A7W0CRK1)
  D-glyceraldehyde 3-phosphate = dihydroxyacetone phosphate [RHEA:18585]
